A KEGG organism pathway
Organism: Levilactobacillus koreensis (Prokaryotes > Bacteria > Bacilli > Levilactobacillus)
Projected from a reference pathway through KEGG orthologs, so not all of it need apply to this organism.

Reactions:
CDP-choline + (FucNAc4N)1 (GalNAc)2 (Glc)1 (Rib-ol)1 (P)1 (PP-Und)1 => (Cho)1 (FucNAc4N)1 (GalNAc)2 (Glc)1 (Rib-ol)1 (P)2 (PP-Und)1. CDP-choline + G13199 <=> CMP + G13200 (R12821, EC 2.7.8.-). Catalysed by lipopolysaccharide cholinephosphotransferase: ABN16_01260.
di-trans,poly-cis-Undecaprenyl diphosphate => di-trans,poly-cis-Undecaprenyl phosphate. di-trans,poly-cis-Undecaprenyl diphosphate + H2O <=> di-trans,poly-cis-Undecaprenyl phosphate + Orthophosphate (R05627, EC 3.6.1.27). Catalysed by undecaprenyl-diphosphatase: ABN16_03190; undecaprenyl-diphosphatase: ABN16_00240.
D-Alanine + (DAG)1 (Glc)2 (GlcNAc)1 (Gro)2 (*)1 (P)2 => (Ala)1 (DAG)1 (Glc)2 (GlcNAc)1 (Gro)2 (*)1 (P)2. ATP + D-Alanine + G13185 <=> AMP + Diphosphate + G13186 (R12812, EC 6.1.1.13). Catalysed by D-alanine--poly(phosphoribitol) ligase subunit 1: ABN16_12005; membrane protein involved in D-alanine export: ABN16_12010; D-alanine transfer protein: ABN16_12020; D-alanine--poly(phosphoribitol) ligase subunit 2: ABN16_12015.
D-Alanine + (DAG)1 (Gal)2 (Glc)1 (Gro)2 (*)1 (P)2 => (Ala)1 (DAG)1 (Gal)2 (Glc)1 (Gro)2 (*)1 (P)2. ATP + D-Alanine + G13192 <=> AMP + Diphosphate + G13193 (R12904, EC 6.1.1.13). Catalysed by D-alanine--poly(phosphoribitol) ligase subunit 1: ABN16_12005; membrane protein involved in D-alanine export: ABN16_12010; D-alanine transfer protein: ABN16_12020; D-alanine--poly(phosphoribitol) ligase subunit 2: ABN16_12015.
UDP-N-acetyl-D-glucosamine + di-trans,poly-cis-Undecaprenyl phosphate => N-Acetyl-alpha-D-glucosaminyl-diphospho-ditrans,octacis-undecaprenol. UDP-N-acetyl-D-glucosamine + di-trans,poly-cis-Undecaprenyl phosphate <=> N-Acetyl-alpha-D-glucosaminyl-diphospho-ditrans,octacis-undecaprenol + UMP (R12859, EC 2.7.8.33). Catalysed by UDP-GlcNAc:undecaprenyl-phosphate/decaprenyl-phosphate GlcNAc-1-phosphate transferase: ABN16_01680.
N-Acetyl-alpha-D-glucosaminyl-diphospho-ditrans,octacis-undecaprenol + UDP-N-acetyl-D-mannosamine => N-Acetyl-beta-D-mannosaminyl-(1->4)-N-acetyl-alpha-D-glucosaminyl-diphospho-ditrans,octacis-undecaprenol. UDP-N-acetyl-D-mannosamine + N-Acetyl-alpha-D-glucosaminyl-diphospho-ditrans,octacis-undecaprenol <=> N-Acetyl-beta-D-mannosaminyl-(1->4)-N-acetyl-alpha-D-glucosaminyl-diphospho-ditrans,octacis-undecaprenol + UDP (R06129, EC 2.4.1.187). Catalysed by N-acetylglucosaminyldiphosphoundecaprenol N-acetyl-beta-D-mannosaminyltransferase: ABN16_02060.
N-Acetyl-beta-D-mannosaminyl-(1->4)-N-acetyl-alpha-D-glucosaminyl-diphospho-ditrans,octacis-undecaprenol + CDP-glycerol => 4-O-[(2R)-1-Glycerophospho]-N-acetyl-beta-D-mannosaminyl-(1->4)-N-acetyl-alpha-D-glucosaminyl-diphospho-ditrans,octacis-undecaprenol. CDP-glycerol + N-Acetyl-beta-D-mannosaminyl-(1->4)-N-acetyl-alpha-D-glucosaminyl-diphospho-ditrans,octacis-undecaprenol <=> CMP + 4-O-[(2R)-1-Glycerophospho]-N-acetyl-beta-D-mannosaminyl-(1->4)-N-acetyl-alpha-D-glucosaminyl-diphospho-ditrans,octacis-undecaprenol (R12860, EC 2.7.8.44). Catalysed by teichoic acid glycerol-phosphate primase: ABN16_12145.
CDP-glycerol + 4-O-[(2R)-1-Glycerophospho]-N-acetyl-beta-D-mannosaminyl-(1->4)-N-acetyl-alpha-D-glucosaminyl-diphospho-ditrans,octacis-undecaprenol => PolyGroP-WTA. n CDP-glycerol + 4-O-[(2R)-1-Glycerophospho]-N-acetyl-beta-D-mannosaminyl-(1->4)-N-acetyl-alpha-D-glucosaminyl-diphospho-ditrans,octacis-undecaprenol <=> n CMP + PolyGroP-WTA (R12861, EC 2.7.8.12). Catalysed by CDP-glycerol glycerophosphotransferase: ABN16_10230, ABN16_10720, ABN16_12155.
PolyGroP-WTA + UDP-D-glucose => alpha-Glycosylated WTA. n UDP-D-glucose + PolyGroP-WTA <=> n UDP + alpha-Glycosylated WTA (R12862, EC 2.4.1.52). Catalysed by poly(glycerol-phosphate) alpha-glucosyltransferase: ABN16_11195, ABN16_11200, ABN16_11210.
D-Alanine + alpha-Glycosylated WTA => (Ala)1 (Glc)1 (GlcNAc)1 (Gro)2 (ManNAc)1 (*)1 (P)2 (PP-Und)1. ATP + D-Alanine + alpha-Glycosylated WTA <=> AMP + Diphosphate + G13180 (R12863, EC 6.1.1.13). Catalysed by D-alanine--poly(phosphoribitol) ligase subunit 1: ABN16_12005; membrane protein involved in D-alanine export: ABN16_12010; D-alanine transfer protein: ABN16_12020; D-alanine--poly(phosphoribitol) ligase subunit 2: ABN16_12015.
D-Alanine + beta-Glycosylated WTA => (Ala)1 (Glc)1 (GlcNAc)1 (Gro)1 (ManNAc)1 (Rib-ol)2 (*)1 (P)3 (PP-Und)1. ATP + D-Alanine + beta-Glycosylated WTA <=> AMP + Diphosphate + G13171 (R12867, EC 6.1.1.13). Catalysed by D-alanine--poly(phosphoribitol) ligase subunit 1: ABN16_12005; membrane protein involved in D-alanine export: ABN16_12010; D-alanine transfer protein: ABN16_12020; D-alanine--poly(phosphoribitol) ligase subunit 2: ABN16_12015.
D-Alanine + alpha-O-GlcNAcylated WTA => (Ala)1 (GlcNAc)2 (Gro)2 (ManNAc)1 (Rib-ol)1 (*)1 (P)3 (PP-Und)1. ATP + D-Alanine + alpha-O-GlcNAcylated WTA <=> AMP + Diphosphate + G13175 (R12871, EC 6.1.1.13). Catalysed by D-alanine--poly(phosphoribitol) ligase subunit 1: ABN16_12005; membrane protein involved in D-alanine export: ABN16_12010; D-alanine transfer protein: ABN16_12020; D-alanine--poly(phosphoribitol) ligase subunit 2: ABN16_12015.
D-Alanine + beta-O-GlcNAcylated WTA => (Ala)1 (GlcNAc)2 (Gro)2 (ManNAc)1 (Rib-ol)1 (*)1 (P)3 (PP-Und)1. ATP + D-Alanine + beta-O-GlcNAcylated WTA <=> AMP + Diphosphate + G13177 (R12873, EC 6.1.1.13). Catalysed by D-alanine--poly(phosphoribitol) ligase subunit 1: ABN16_12005; membrane protein involved in D-alanine export: ABN16_12010; D-alanine transfer protein: ABN16_12020; D-alanine--poly(phosphoribitol) ligase subunit 2: ABN16_12015.
D-Alanine + (GlcNAc)2 (Gro)2 (ManNAc)1 (Rib-ol)1 (*)1 (P)3 (PP-Und)1 => (Ala)1 (GlcNAc)2 (Gro)2 (ManNAc)1 (Rib-ol)1 (*)1 (P)3 (PP-Und)1. ATP + D-Alanine + G13178 <=> AMP + Diphosphate + G13179 (R12875, EC 6.1.1.13). Catalysed by D-alanine--poly(phosphoribitol) ligase subunit 1: ABN16_12005; membrane protein involved in D-alanine export: ABN16_12010; D-alanine transfer protein: ABN16_12020; D-alanine--poly(phosphoribitol) ligase subunit 2: ABN16_12015.
Phosphatidylglycerol + Glc2-DAG => GroP-Glc2DAG. Phosphatidylglycerol + Glc2-DAG <=> 1,2-Diacyl-sn-glycerol + GroP-Glc2DAG (R12900, EC 2.7.8.20). Catalysed by lipoteichoic acid synthase: ABN16_09040, ABN16_10810.
Phosphatidylglycerol + GroP-Glc2DAG => Polyglycerolphosphate lipoteichoic acid. n Phosphatidylglycerol + GroP-Glc2DAG <=> n 1,2-Diacyl-sn-glycerol + Polyglycerolphosphate lipoteichoic acid (R12901). Catalysed by lipoteichoic acid synthase: ABN16_09040, ABN16_10810.
UDP-D-glucose + 1,2-Diacyl-sn-glycerol => alpha-Glc-DAG. UDP-D-glucose + 1,2-Diacyl-sn-glycerol <=> UDP + alpha-Glc-DAG (R12902, EC 2.4.1.337). Catalysed by 1,2-diacylglycerol 3-alpha-glucosyltransferase: ABN16_10790.
UDP-D-galactose + alpha-Glc-DAG => GalGlc-DAG. UDP-D-galactose + alpha-Glc-DAG <=> UDP + GalGlc-DAG (R12903, EC 2.4.1.-). Catalysed by 1,2-diacylglycerol-3-alpha-glucose alpha-1,2-galactosyltransferase: ABN16_10795.
Phosphatidylglycerol + GroP-Gal-Glc-DAG => Polyglycerolphosphate lipoteichoic acid. n Phosphatidylglycerol + GroP-Gal-Glc-DAG <=> n 1,2-Diacyl-sn-glycerol + Polyglycerolphosphate lipoteichoic acid (R12813). Catalysed by lipoteichoic acid synthase: ABN16_09040, ABN16_10810.

Other genes on the map:
ABN16_07775: LytR family transcriptional regulator [K01005; EC 2.7.8.-]
ABN16_01960: LytR family transcriptional regulator [K01005; EC 2.7.8.-]
ABN16_10275: LytR family transcriptional regulator [K01005; EC 2.7.8.-]
ABN16_10185: LytR family transcriptional regulator [K01005; EC 2.7.8.-]
ABN16_10095: LytR family transcriptional regulator [K01005; EC 2.7.8.-]

This pathway is Teichoic acid biosynthesis - Levilactobacillus koreensis.
KEGG pathway lko00552
Class: Metabolism > Glycan biosynthesis and metabolism
